# Protein homeostasis > ubiquitin-proteasome system > 26S proteasome > 20S core particle > alpha-type components > component alpha type-5

Organism: Oryza sativa Kitaake
Source: MapMan bin assignment (PLAZA 5.0)

Genes assigned to this bin (1):
- OsKitaake11g197400

Identifier: 19.2.5.1.1.5
Parent bin: Protein homeostasis > ubiquitin-proteasome system > 26S proteasome > 20S core particle > alpha-type components
